Pyruvate fermentation to lactate in Brochothrix thermosphacta

Class: Fermentation. Proteins placed by automatic annotation (unreviewed entries).

Sub-pathway: (S)-lactate from pyruvate
Step 1 of 1: L-lactate dehydrogenase (EC 1.1.1.27). Genes: ldh (CNY62_06170, A0A1D2KF67), ldh (CNY62_05630, A0A1D2KFU4), ldh (CNY62_00135, A0A291KJK3)
  (S)-lactate + NAD(+) = pyruvate + NADH + H(+) [RHEA:23444]
